Organism: Elsinoe batatas. Proteins placed by automatic annotation (unreviewed entries).

Sub-pathway: GMP from XMP (L-Gln route)
Step 1 of 1: GMP synthase (glutamine-hydrolyzing) (EC 6.3.5.2). Genes: KVT40_003758 (A0A8K0PDB7)
  XMP + L-glutamine + ATP + H2O = GMP + L-glutamate + AMP + diphosphate + 2 H(+) [RHEA:11680]

Pathway: GMP biosynthesis (purine metabolism) in Elsinoe batatas.
